Pathway: O-Antigen nucleotide sugar biosynthesis - Allocoprobacillus halotolerans
KEGG pathway ahq00541
Organism: Allocoprobacillus halotolerans (Prokaryotes > Bacteria > other Bacillota > Allocoprobacillus)
Projected from a reference pathway through KEGG orthologs, so not all of it need apply to this organism.
Class: Metabolism > Glycan biosynthesis and metabolism

dTDP-D-Fuc4NAc biosynthesis, Glc-1P => dTDP-D-Fuc4NAc (module M01025, partly present):
1. D-Glucose 1-phosphate => dTDP-glucose. dTTP + D-Glucose 1-phosphate <=> Diphosphate + dTDP-glucose (R02328, EC 2.7.7.24). Catalysed by glucose-1-phosphate thymidylyltransferase: rfbA (NMU03_10380).
2. dTDP-glucose => dTDP-4-oxo-6-deoxy-D-glucose. dTDP-glucose <=> dTDP-4-oxo-6-deoxy-D-glucose + H2O (R06513, EC 4.2.1.46). Catalysed by dTDP-glucose 4,6-dehydratase: rfbB (NMU03_10375).
3. dTDP-4-oxo-6-deoxy-D-glucose => dTDP-4-amino-4,6-dideoxy-D-galactose. dTDP-4-amino-4,6-dideoxy-D-galactose + 2-Oxoglutarate <=> dTDP-4-oxo-6-deoxy-D-glucose + L-Glutamate (R04438, EC 2.6.1.59). Catalysed by dTDP-4-amino-4,6-dideoxygalactose transaminase: rffA (NMU03_10410).
4. dTDP-4-amino-4,6-dideoxy-D-galactose => dTDP-4-acetamido-4,6-dideoxy-alpha-D-galactose. Reaction R10142. No gene is listed for this step.

Further reactions:
UDP-2-acetamido-4-(D-alanylamino)-2,4,6-trideoxy-alpha-D-glucopyranose <=> UDP-2-acetamido-4-(D-alanylamino)-2,4,6-trideoxy-alpha-D-mannopyranose (R12558, EC 5.1.3.-). Catalysed by UDP-2-acetamido-4-(D-alanylamino)-2,4,6-trideoxy-alpha-D-glucose 2-epimerase: neuC (NMU03_10495).
UDP-glucose => UDP-glucuronate. UDP-glucose + H2O + 2 NAD+ <=> UDP-glucuronate + 2 NADH + 2 H+ (R00286, EC 1.1.1.22). Catalysed by UDPglucose 6-dehydrogenase: NMU03_03835, NMU03_10305.
CDP-glucose => CDP-4-dehydro-6-deoxy-D-glucose. CDP-glucose <=> CDP-4-dehydro-6-deoxy-D-glucose + H2O (R02426, EC 4.2.1.45). Catalysed by CDP-glucose 4,6-dehydratase: rfbG (NMU03_10585).
N-Acetyl-alpha-D-glucosamine 1-phosphate => UDP-N-acetyl-alpha-D-glucosamine. UTP + N-Acetyl-alpha-D-glucosamine 1-phosphate <=> Diphosphate + UDP-N-acetyl-alpha-D-glucosamine (R00416, EC 2.7.7.23). Catalysed by bifunctional UDP-N-acetylglucosamine pyrophosphorylase / glucosamine-1-phosphate N-acetyltransferase: glmU (NMU03_05755).

Other genes on the map:
galE (NMU03_09905): UDP-glucose 4-epimerase GalE [K01784; EC 5.1.3.2]
glf (NMU03_10355): UDP-galactopyranose mutase [K01854; EC 5.4.99.9]
glf (NMU03_10600): UDP-galactopyranose mutase [K01854; EC 5.4.99.9]
glf (NMU03_03055): UDP-galactopyranose mutase [K01854; EC 5.4.99.9]
NMU03_03830: NAD-dependent epimerase/dehydratase family protein [K08679; EC 5.1.3.6]
NMU03_15235: class I mannose-6-phosphate isomerase [K01809; EC 5.3.1.8]
NMU03_02115: hypothetical protein [K01809; EC 5.3.1.8]
